MapMan bin: Protein translocation > mitochondrion > inner mitochondrion membrane TIM translocation system > regulatory pre-protein sorting component Tim21
Species: Physcomitrium patens
Database: MapMan bin assignment (MapMan store resource 542)
Identifier: 23.2.2.4
Parent bin: Protein translocation > mitochondrion > inner mitochondrion membrane TIM translocation system

Genes assigned to this bin (1):
- pp3c2_16760v3.1
